# Phenylalanine, tyrosine and tryptophan biosynthesis - Klebsiella quasivariicola
KEGG pathway kqv00400
Organism: Klebsiella quasivariicola (Prokaryotes > Bacteria > Enterobacteria > Klebsiella)
Projected from a reference pathway through KEGG orthologs, so not all of it need apply to this organism.
Class: Metabolism > Amino acid metabolism

[Shikimate pathway, phosphoenolpyruvate + erythrose-4P => chorismate (module M00022, complete in this genome)]
Step 1: Phosphoenolpyruvate + D-Erythrose 4-phosphate => 2-Dehydro-3-deoxy-D-arabino-heptonate 7-phosphate. Phosphoenolpyruvate + D-Erythrose 4-phosphate + H2O <=> 2-Dehydro-3-deoxy-D-arabino-heptonate 7-phosphate + Orthophosphate (R01826, EC 2.5.1.54). Catalysed by 3-deoxy-7-phosphoheptulonate synthase: B8P98_06760, B8P98_11590, B8P98_19835.
Step 2: 2-Dehydro-3-deoxy-D-arabino-heptonate 7-phosphate => 3-Dehydroquinate. 2-Dehydro-3-deoxy-D-arabino-heptonate 7-phosphate <=> 3-Dehydroquinate + Orthophosphate (R03083, EC 4.2.3.4). Catalysed by 3-dehydroquinate synthase: B8P98_01845.
Step 3: 3-Dehydroquinate <=> 3-Dehydroshikimate. 3-Dehydroquinate <=> 3-Dehydroshikimate + H2O (R03084, EC 4.2.1.10). Catalysed by 3-dehydroquinate dehydratase I: B8P98_23370; 3-dehydroquinate dehydratase II: aroQ (B8P98_02360).
Step 4: 3-Dehydroshikimate <=> Shikimate. Shikimate + NADP+ <=> 3-Dehydroshikimate + NADPH + H+ (R02413, EC 1.1.1.25). Catalysed by shikimate dehydrogenase: B8P98_02255, B8P98_26220.
Step 5: Shikimate => Shikimate 3-phosphate. ATP + Shikimate <=> ADP + Shikimate 3-phosphate (R02412, EC 2.7.1.71). Catalysed by shikimate kinase: B8P98_01840, B8P98_21905.
Step 6: Shikimate 3-phosphate <=> 5-O-(1-Carboxyvinyl)-3-phosphoshikimate. Phosphoenolpyruvate + Shikimate 3-phosphate <=> Orthophosphate + 5-O-(1-Carboxyvinyl)-3-phosphoshikimate (R03460, EC 2.5.1.19). Catalysed by 3-phosphoshikimate 1-carboxyvinyltransferase: aroA (B8P98_18580).
Step 7: 5-O-(1-Carboxyvinyl)-3-phosphoshikimate => Chorismate. 5-O-(1-Carboxyvinyl)-3-phosphoshikimate <=> Chorismate + Orthophosphate (R01714, EC 4.2.3.5). Catalysed by chorismate synthase: B8P98_08125.

[Tryptophan biosynthesis, chorismate => tryptophan (module M00023, complete in this genome)]
Step 1: Chorismate => Anthranilate. Chorismate + Ammonia <=> Anthranilate + Pyruvate + H2O (R00985, EC 4.1.3.27). Catalysed by anthranilate synthase component I: B8P98_16035; anthranilate synthase/phosphoribosyltransferase: B8P98_16040. Alternatively: Chorismate + L-Glutamine <=> Anthranilate + Pyruvate + L-Glutamate (R00986, EC 4.1.3.27). Catalysed by anthranilate synthase component I: B8P98_16035; anthranilate synthase/phosphoribosyltransferase: B8P98_16040.
Step 2: Anthranilate <=> N-(5-Phospho-D-ribosyl)anthranilate. N-(5-Phospho-D-ribosyl)anthranilate + Diphosphate <=> Anthranilate + 5-Phospho-alpha-D-ribose 1-diphosphate (R01073, EC 2.4.2.18). Catalysed by anthranilate synthase/phosphoribosyltransferase: B8P98_16040.
Step 3: N-(5-Phospho-D-ribosyl)anthranilate <=> 1-(2-Carboxyphenylamino)-1-deoxy-D-ribulose 5-phosphate (R03509, EC 5.3.1.24). Catalysed by indole-3-glycerol phosphate synthase / phosphoribosylanthranilate isomerase: B8P98_16045.
Step 4: 1-(2-Carboxyphenylamino)-1-deoxy-D-ribulose 5-phosphate <=> Indoleglycerol phosphate. 1-(2-Carboxyphenylamino)-1-deoxy-D-ribulose 5-phosphate <=> Indoleglycerol phosphate + CO2 + H2O (R03508, EC 4.1.1.48). Catalysed by indole-3-glycerol phosphate synthase / phosphoribosylanthranilate isomerase: B8P98_16045.
Step 5: Indoleglycerol phosphate <=> L-Tryptophan. L-Serine + Indoleglycerol phosphate <=> L-Tryptophan + D-Glyceraldehyde 3-phosphate + H2O (R02722, EC 4.2.1.20). Catalysed by tryptophan synthase alpha chain: B8P98_16055; tryptophan synthase beta chain: trpB (B8P98_16050).

[Phenylalanine biosynthesis, chorismate => phenylpyruvate => phenylalanine (module M00024, complete in this genome)]
Step 1: Chorismate <=> Prephenate (R01715, EC 5.4.99.5). Catalysed by chorismate mutase / prephenate dehydratase: B8P98_06775; chorismate mutase / prephenate dehydrogenase: tyrA (B8P98_06765).
Step 2: Prephenate => Phenylpyruvate. Prephenate <=> Phenylpyruvate + H2O + CO2 (R01373, EC 4.2.1.51, 4.2.1.91). Catalysed by cyclohexadienyl dehydratase: B8P98_06300; chorismate mutase / prephenate dehydratase: B8P98_06775.
Step 3: Phenylpyruvate <=> L-Phenylalanine. L-Phenylalanine + 2-Oxoglutarate <=> Phenylpyruvate + L-Glutamate (R00694, EC 2.6.1.1, 2.6.1.57, 2.6.1.9). Catalysed by aspartate aminotransferase: B8P98_18470; histidinol-phosphate aminotransferase: B8P98_09450; aromatic-amino-acid transaminase: B8P98_26015.

[Tyrosine biosynthesis, chorismate => HPP => tyrosine (module M00025, complete in this genome)]
Step 1: Chorismate <=> Prephenate. Reaction R01715 (B8P98_06775, tyrA), as in step 1 of module M00024.
Step 2: Prephenate <=> 3-(4-Hydroxyphenyl)pyruvate. Prephenate + NAD+ <=> 3-(4-Hydroxyphenyl)pyruvate + CO2 + NADH + H+ (R01728, EC 1.3.1.12). Catalysed by chorismate mutase / prephenate dehydrogenase: tyrA.
Step 3: 3-(4-Hydroxyphenyl)pyruvate <=> L-Tyrosine. L-Tyrosine + 2-Oxoglutarate <=> 3-(4-Hydroxyphenyl)pyruvate + L-Glutamate (R00734, EC 2.6.1.1, 2.6.1.57, 2.6.1.9). Catalysed by aspartate aminotransferase: B8P98_18470; histidinol-phosphate aminotransferase: B8P98_09450; aromatic-amino-acid transaminase: B8P98_26015.

[Further reactions]
  Prephenate => L-Arogenate. Oxaloacetate + L-Arogenate <=> L-Aspartate + Prephenate (R01731, EC 2.6.1.57). Catalysed by aromatic-amino-acid transaminase: B8P98_26015.
  L-Arogenate => L-Phenylalanine. L-Arogenate <=> L-Phenylalanine + H2O + CO2 (R00691, EC 4.2.1.51, 4.2.1.91). Catalysed by cyclohexadienyl dehydratase: B8P98_06300; chorismate mutase / prephenate dehydratase: B8P98_06775.
  3-Dehydroshikimate => 3,4-Dihydroxybenzoate. 3-Dehydroshikimate <=> 3,4-Dihydroxybenzoate + H2O (R01627, EC 4.2.1.118). Catalysed by 3-dehydroshikimate dehydratase: B8P98_11750.
  Shikimate <=> 3-Dehydroshikimate. Shikimate + PQQ <=> 3-Dehydroshikimate + PQQH2 (R02415, EC 1.1.5.8). Catalysed by quinate dehydrogenase (quinone): B8P98_12730.
  Indoleglycerol phosphate <=> Indole. Indoleglycerol phosphate <=> Indole + D-Glyceraldehyde 3-phosphate (R02340, EC 4.2.1.20). Catalysed by tryptophan synthase alpha chain: B8P98_16055; tryptophan synthase beta chain: trpB.
  Indole => L-Tryptophan. L-Serine + Indole <=> L-Tryptophan + H2O (R00674, EC 4.2.1.20). Catalysed by tryptophan synthase alpha chain: B8P98_16055; tryptophan synthase beta chain: trpB.
  Quinate <=> 3-Dehydroquinate. Quinate + PQQ <=> PQQH2 + 3-Dehydroquinate (R01873, EC 1.1.5.8). Catalysed by quinate dehydrogenase (quinone): B8P98_12730.

[Compounds on the reference map, across all species]
Phosphoenolpyruvate; L-Tryptophan; L-Phenylalanine; L-Tyrosine; Anthranilate; 5-Phospho-alpha-D-ribose 1-diphosphate; Phenylpyruvate; 3,4-Dihydroxybenzoate; Chorismate; Prephenate; D-Erythrose 4-phosphate; Quinate; D-Fructose 1,6-bisphosphate; L-Aspartate 4-semialdehyde; Indole; Shikimate; 3-Hydroxybenzoate; L-Arogenate; 3-Dehydroquinate; D-Fructose 1-phosphate; 3-(4-Hydroxyphenyl)pyruvate; 5-O-(1-Carboxyvinyl)-3-phosphoshikimate; 1-(2-Carboxyphenylamino)-1-deoxy-D-ribulose 5-phosphate; 3-Dehydroshikimate; Shikimate 3-phosphate; Indoleglycerol phosphate; N-(5-Phospho-D-ribosyl)anthranilate; 2-Dehydro-3-deoxy-D-arabino-heptonate 7-phosphate; 6-Deoxy-5-ketofructose 1-phosphate; 2-Amino-3,7-dideoxy-D-threo-hept-6-ulosonic acid; L-Homophenylalanine; 2-Oxo-4-phenylbutyric acid; 2-Benzylmalic acid; 3-Benzylmalic acid; (4R,5R)-4,5-Dihydroxycyclohexa-1(6),2-diene-1-carboxylate

[Modules complete in this genome]
  Shikimate pathway, phosphoenolpyruvate + erythrose-4P => chorismate (M00022)
  Tryptophan biosynthesis, chorismate => tryptophan (M00023)
  Phenylalanine biosynthesis, chorismate => phenylpyruvate => phenylalanine (M00024)
  Tyrosine biosynthesis, chorismate => HPP => tyrosine (M00025)

[Related pathways]
  Glycolysis / Gluconeogenesis; Pentose phosphate pathway; Ubiquinone and other terpenoid-quinone biosynthesis; Tyrosine metabolism; Phenylalanine metabolism; Benzoate degradation; Tryptophan metabolism; Carbon fixation by Calvin cycle; Folate biosynthesis; Biosynthesis of siderophore group nonribosomal peptides
